Aeromonas veronii b1-3
======================

Carbohydrate-active enzymes of this genome, by CAZy family (locus or protein name [GenBank protein]).
Taxonomy ID: 654
Lineage: cellular organisms; Bacteria; Pseudomonadati; Pseudomonadota; Gammaproteobacteria; Aeromonadales; Aeromonadaceae; Aeromonas
Glycoside Hydrolases (GH) in 57 proteins; GlycosylTransferases (GT) in 46 proteins; Carbohydrate Esterases (CE) in 3 proteins; Auxiliary Activitys (AA) in 1 proteins; Carbohydrate-Binding Modules (CBM) in 22 proteins

GH1 (2): L1O00_09020 [WFO53132.1]; L1O00_05945 [WFO52552.1]
GH2 (2): L1O00_20555 (EbgA) [WFO51313.1]; L1O00_00645 [WFO51591.1]
GH4 (2): L1O00_05930 [WFO52549.1]; L1O00_21000 [WFO51388.1]
GH9 (1): L1O00_15585 [WFO50424.1]
GH13 (5): L1O00_19090 (TreC) [WFO51050.1]; L1O00_05490 [WFO52466.1]; L1O00_16105 [WFO50512.1]; L1O00_02440 [WFO51908.1]; L1O00_10150 [WFO53337.1]
GH18+CBM5+CBM5 (2): L1O00_16800 [WFO50640.1]; L1O00_16790 [WFO50638.1]
GH19+CBM5 (1): L1O00_10905 [WFO49556.1]
GH20 (2): L1O00_07355 [WFO52826.1]; L1O00_15595 [WFO50426.1]
GH23 (6): L1O00_13120 (MltF) [WFO49963.1]; L1O00_04040 [WFO52197.1]; L1O00_02955 (MltC) [WFO52006.1]; L1O00_07500 [WFO52852.1]; L1O00_19655 [WFO53617.1]; L1O00_14540 [WFO53569.1]
GH23+CBM50+CBM50+CBM50 (1): L1O00_14435 [WFO50212.1]
GH24 (1): L1O00_11915 [WFO49744.1]
GH31 (1): L1O00_11085 [WFO49590.1]
GH32 (2): L1O00_06740 [WFO52707.1]; L1O00_04700 [WFO52321.1]
GH36 (2): L1O00_04690 [WFO52319.1]; L1O00_11235 [WFO49618.1]
GH38 (1): L1O00_12260 (MngB) [WFO49810.1]
GH42 (1): L1O00_15935 [WFO50490.1]
GH53 (3): L1O00_15975 [WFO50498.1]; L1O00_15925 [WFO50488.1]; L1O00_15940 [WFO50491.1]
GH63 (1): L1O00_15765 (YgjK) [WFO50457.1]
GH73 (1): L1O00_07710 (FlgJ) [WFO52891.1]
GH77 (1): L1O00_03375 (MalQ) [WFO52075.1]
GH84 (1): L1O00_06890 [WFO52735.1]
GH92 (4): L1O00_14185 [WFO50167.1]; L1O00_14180 [WFO50166.1]; L1O00_14175 [WFO50165.1]; L1O00_14190 [WFO50168.1]
GH102 (1): L1O00_10115 (MltA) [WFO53330.1]
GH103 (2): L1O00_07415 (MltB) [WFO52837.1]; L1O00_16570 (MltB) [WFO50603.1]
GH108 (1): L1O00_07000 [WFO52755.1]
GHnc (3): L1O00_04005 [WFO52190.1]; L1O00_18335 [WFO53602.1]; L1O00_10755 (MltG) [WFO53450.1]
GT1 (1): L1O00_17815 [WFO50823.1]
GT2 (13): L1O00_12520 [WFO49857.1]; L1O00_06615 [WFO52683.1]; L1O00_13910 [WFO50113.1]; L1O00_06595 [WFO52679.1]; L1O00_21310 [WFO51442.1]; L1O00_06570 [WFO52674.1]; L1O00_20745 [WFO51344.1]; L1O00_06565 [WFO52673.1]; L1O00_06625 [WFO52685.1]; L1O00_11565 [WFO49682.1]; L1O00_06545 (fragment) [WFO52669.1]; L1O00_13900 [WFO50111.1]; L1O00_05505 [WFO52469.1]
GT4 (8): L1O00_11575 [WFO49684.1]; L1O00_21295 [WFO51439.1]; L1O00_11560 [WFO49681.1]; L1O00_11495 [WFO49669.1]; L1O00_06550 [WFO52670.1]; L1O00_21305 [WFO51441.1]; L1O00_11490 [WFO49668.1]; L1O00_00410 [WFO51547.1]
GT4+CE4 (1): L1O00_00390 [WFO51543.1]
GT5 (1): L1O00_18965 (GlgA) [WFO51035.1]
GT9 (3): L1O00_20750 [WFO51345.1]; L1O00_20740 (WaaF) [WFO51343.1]; L1O00_00200 [WFO51510.1]
GT19 (1): L1O00_05220 (LpxB) [WFO52413.1]
GT28 (1): L1O00_01850 (MurG) [WFO51806.1]
GT30 (1): L1O00_20735 (WaaA) [WFO51342.1]
GT35 (1): L1O00_09060 [WFO53139.1]
GT51 (4): L1O00_03530 (MrcB) [WFO52104.1]; L1O00_16220 [WFO50535.1]; L1O00_09710 (MtgA) [WFO53254.1]; L1O00_08110 (PbpC) [WFO53518.1]
GT56 (1): L1O00_13875 [WFO50106.1]
GT104 (1): L1O00_16390 (EarP) [WFO50568.1]
GT111 (1): L1O00_00400 [WFO51545.1]
GT119 (2): L1O00_01845 (FtsW) [WFO51805.1]; L1O00_16565 (RodA) [WFO50602.1]
GT121 (2): L1O00_11500 [WFO49670.1]; L1O00_00395 [WFO51544.1]
GTnc (4): L1O00_13950 (PseG) [WFO50121.1]; L1O00_11515 [WFO49673.1]; L1O00_13895 [WFO50110.1]; L1O00_05495 [WFO52467.1]
CE9 (1): L1O00_07340 (NagA) [WFO52823.1]
CE11 (1): L1O00_01875 (LpxC) [WFO51811.1]
AA10+CBM73 (1): L1O00_18810 (GbpA) [WFO51004.1]
CBM5+GH19+CBM73 (1): L1O00_16785 [WFO50637.1]
CBM34+GH13 (1): L1O00_00685 (MalZ) [WFO51599.1]
CBM41+CBM48+GH13 (1): L1O00_18725 (PulA) [WFO50987.1]
CBM48+GH13 (3): L1O00_03370 (GlgB) [WFO52074.1]; L1O00_03365 (GlgX) [WFO52073.1]; L1O00_09355 (GlgX) [WFO53197.1]
CBM50 (3): L1O00_16840 [WFO50647.1]; L1O00_12670 [WFO49881.1]; L1O00_20255 [WFO51253.1]
CBM50+CBM50 (2): L1O00_03860 [WFO52167.1]; L1O00_17550 [WFO50771.1]
CBM73 (1): L1O00_21130 [WFO51412.1]
CBM73+GH18+CBM5 (1): L1O00_16750 [WFO53587.1]
CBMnc (1): L1O00_00135 [WFO51498.1]